# Sesquiterpenoid and triterpenoid biosynthesis - Halobacillus amylolyticus
KEGG pathway hamy00909
Organism: Halobacillus amylolyticus (Prokaryotes > Bacteria > Bacilli > Halobacillus)
Projected from a reference pathway through KEGG orthologs, so not all of it need apply to this organism.
Class: Metabolism > Metabolism of terpenoids and polyketides

Reactions
trans,trans-Farnesyl diphosphate => Presqualene diphosphate. 2 trans,trans-Farnesyl diphosphate <=> Diphosphate + Presqualene diphosphate (R00702, EC 2.5.1.21). Catalysed by farnesyl-diphosphate farnesyltransferase: MUO15_07170.
Presqualene diphosphate => Squalene. Presqualene diphosphate + NADPH + H+ <=> Diphosphate + Squalene + NADP+ (R02872, EC 2.5.1.21). Catalysed by farnesyl-diphosphate farnesyltransferase: MUO15_07170.
